Starch and sucrose metabolism in Prevotella enoeca JCM 12259
Subsystem of AGORA2 Prevotella enoeca JCM 12259, a genome-scale metabolic model of Prevotella enoeca JCM 12259, version 2.01. It holds 15 reactions and 12 genes.
Reactions are grouped by the subsystem they have in other AGORA2 strains.

1. Amylomaltase (maltotriose) (AMALT1), EC 2.4.1.25
   Maltose + maltotriose → D-glucose + Maltotetraose  (cytoplasm)
   Genes: g.242258.CDS.338

2. beta-glucosidase (methyl-alpha-D-glucoside) (MADGBG), EC 3.2.1.21
   H2O + alpha-Methyl-D-glucoside ⇌ D-glucose + methanol  (cytoplasm)
   Genes: g.242258.CDS.897 or g.242258.CDS.1671

3. beta-glucosidase (MBDGBG), EC 3.2.1.21
   H2O + beta-Methylglucoside ⇌ D-glucose + methanol  (cytoplasm)
   Genes: g.242258.CDS.897 or g.242258.CDS.1671

4. Amylomaltase (maltotetraose) (AMALT2), EC 2.4.1.25
   Maltose + Maltotetraose → D-glucose + maltopentaose  (cytoplasm)
   Genes: g.242258.CDS.338

5. Amylomaltase (maltopentaose) (AMALT3), EC 2.4.1.25
   Maltose + maltopentaose → D-glucose + Maltohexaose  (cytoplasm)
   Genes: g.242258.CDS.338

6. Amylomaltase (maltohexaose) (AMALT4), EC 2.4.1.25
   Maltose + Maltohexaose → D-glucose + maltoheptaose  (cytoplasm)
   Genes: g.242258.CDS.338

7. Alpha-Amylase, Extracellular (Glygn2 -> Glygn4), periplasmatic (AMY2epp)
   glycogen, structure 2 (glycogenin-1,6-{7[1,4-Glc], 4[1,4-Glc]}) + 8 H2O → 8 D-glucose + glycogen, structure 4 (glycogenin-1,6-{2[1,4-Glc], [1,4-Glc]})  (periplasm)

8. Oligo-1, 6-Glucosidase (Glygn4 -> Glygn5), Extracellular, periplasmatic (O16G1epp)
   glycogen, structure 4 (glycogenin-1,6-{2[1,4-Glc], [1,4-Glc]}) + H2O → D-glucose + glycogen, structure 5 (glycogenin-2[1,4-Glc])  (periplasm)

9. Glucoamylase, Extracellular (Glygn5 -> Malt), periplasmatic (GAMYepp)
   glycogen, structure 5 (glycogenin-2[1,4-Glc]) + H2O → Tyr-194 of apo-glycogenin protein (primer for glycogen synthesis) + Maltose  (periplasm)

10. 1,4-beta-D-Glucan glucohydrolase (BGLA), EC 3.2.1.21
   cellobiose + H2O → 2 D-glucose  (cytoplasm)
   Genes: g.242258.CDS.897 or g.242258.CDS.1671 or g.242258.CDS.532 or g.242258.CDS.2818

11. beta-fructofuranosidase (FFSD), EC 3.2.1.26
   H2O + Sucrose 6-phosphate → D-Fructose + D-Glucose 6-phosphate  (cytoplasm)
   Genes: g.242258.CDS.363

12. glycogen phosphorylase (GLCP)
   Glycogen + phosphate → D-Glucose 1-phosphate  (cytoplasm)
   Genes: g.242258.CDS.1461

13. 3 phospho D glyceroyl phosphate alpha D glucose 1 phosphate 6 phosphotransferase (G16BPS)
   3-Phospho-D-glyceroyl phosphate + D-Glucose 1-phosphate ⇌ 3-Phospho-D-glycerate + Alpha-D-Glucose 1,6-bisphosphate  (cytoplasm)
   Genes: g.242258.CDS.2804 or g.242258.CDS.2106

14. Alpha-Glucosidase (MALT), EC 3.2.1.20
   H2O + Maltose → 2 D-glucose  (cytoplasm)
   Genes: g.242258.CDS.659 or g.242258.CDS.105

15. maltose O-acetyltransferase (MALTATr), EC 2.3.1.79
   Acetyl-CoA + Maltose ⇌ Acetyl-maltose + CoA  (cytoplasm)
   Genes: g.242258.CDS.2420